Purine nucleoside salvage in Niallia circulans

Class: Purine metabolism. Proteins placed by automatic annotation (unreviewed entries).

Member: purine-nucleoside phosphorylase (EC 2.4.2.1). Genes: ABW02_02295 (A0A0J1LFF7)
  a purine 2'-deoxy-D-ribonucleoside + phosphate = a purine nucleobase + 2-deoxy-alpha-D-ribose 1-phosphate [RHEA:36431]
